D-alanine biosynthesis in Hufsiella arboris

Class: Amino-acid biosynthesis. Proteins placed by automatic annotation (unreviewed entries).

Sub-pathway: D-alanine from L-alanine
Step 1 of 1: alanine racemase (EC 5.1.1.1). Genes: GS399_15090 (A0A7K1YD03)
  L-alanine = D-alanine [RHEA:20249]
